# Zfyve9
Organism: Mus musculus (translated from human by orthology)
Evidence: text mining, prediction, high-throughput screens or automatic expansion of pathway diagrams; not curated as such by hand
Identifier: A2A8R0

Text-mined or predicted regulation:
Transcription factors without a cited paper, each regulates transcription of Zfyve9: Cebpa, E2f1, Egr1, Ets1, Foxa1, Gata2, Gata3, Hnf4a, Mitf, Spi1, Stat1, Tfap2c, Znf263 [PAZAR, DoRothEA confidence D]; Ctcf [ARACNe-GTEx, PAZAR, DoRothEA confidence D]; Foxp1 [JASPAR, PAZAR, DoRothEA confidence C]